AGORA2 Clostridium cocleatum ATCC 29902: genome-scale metabolic model of Clostridium cocleatum ATCC 29902 (version 2.01)
AGORA2 reconstructs the metabolism of human-associated microbes: drafts from KBase/ModelSEED refined with the DEMETER pipeline (Heinken et al. 2023, PMID 36658342).

The model has 988 reactions, 923 metabolites and 568 genes. Metabolites by compartment: cytosol 822, extracellular space 101.

Subsystems (reactions, genes):
- Glycerophospholipid metabolism: 169, 21
- Exchange/demand reaction: 111, 111
- Transport, extracellular: 102, 62
- Fatty acid synthesis: 87, 6
- Cell wall biosynthesis: 54, 26
- Nucleotide interconversion: 41, 28
- Glycolysis/gluconeogenesis: 26, 21
- Pyrimidine synthesis: 23, 19
- Valine, leucine, and isoleucine metabolism: 19, 9
- Pyruvate metabolism: 18, 15
- Peptide metabolism: 18, 4
- Methionine and cysteine metabolism: 16, 13
- Folate metabolism: 16, 11
- NAD metabolism: 16, 12
- Terpenoid backbone biosynthesis: 14, 8
- Arginine and proline metabolism: 13, 14
- Starch and sucrose metabolism: 13, 9
- Ubiquinone and other terpenoid-quinone biosynthesis: 13, 0
- Glycine, serine, alanine, and threonine metabolism: 12, 14
- Pentose phosphate pathway: 12, 11
- Purine synthesis: 11, 10
- Histidine metabolism: 11, 12
- Citric acid cycle: 10, 7
- Aminosugar metabolism: 10, 19
- Alanine and aspartate metabolism: 9, 12
- Phenylalanine metabolism: 9, 9
- Purine catabolism: 8, 6
- CoA synthesis: 8, 6
- Vitamin B6 metabolism: 7, 4
- Vitamin B12 metabolism: 7, 1
- Galactose metabolism: 7, 11
- Pyrimidine catabolism: 6, 4
- Fructose and mannose metabolism: 6, 6
- Thiamine metabolism: 6, 6
- Urea cycle: 5, 6
- Lysine metabolism: 5, 4
- Vitamin B2 metabolism: 5, 5
- Plant polysaccharide degradation: 5, 2
- Glutamate metabolism: 5, 8
- Glyoxylate and dicarboxylate metabolism: 5, 6
- Nucleotide salvage pathway: 4, 3
- Reactions with no subsystem: 4, 6
- Cholesterol metabolism: 4, 3
- Tryptophan metabolism: 4, 3
- Lipopolysaccharide biosynthesis: 4, 4
- Propanoate metabolism: 3, 4
- Beta-alanine metabolism: 3, 1
- Biotin metabolism: 3, 6
- Tyrosine metabolism: 3, 6
- Fatty acid oxidation: 2, 3
- Glutathione metabolism: 2, 4
- Nucleotide sugar metabolism: 2, 2
- Aminobenzoate degradation: 1, 1
- Pentose and glucuronate interconversions: 1, 1
- Benzoate degradation: 1, 1
- Heme synthesis: 1, 1
- tRNA Charging: 1, 1
- Tetrahydrobiopterin metabolism: 1, 1
- Miscellaneous: 1, 0
- Biosynthesis of siderophore group nonribosomal peptides: 1, 1
- Oxidative phosphorylation: 1, 2
- ROS detoxification: 1, 1
- Sulfur metabolism: 1, 2
- Unassigned: 1, 1